Organism: Adhaeretor mobilis HG15A2, genome GCF_007741515.1 (Planctomycetota); 7 of 16 orthologous groups of one pathway present.

- RsmA, 16S rRNA A1518 and A1519 N6-dimethyltransferase RsmA/KsgA/DIM1 (COG0030; EC 2.1.1.182): HG15A2_RS15165 (WP_218931996.1, 292 aa)
- RsmD, 16S rRNA G966 N2-methylase RsmD (COG0742; EC 2.1.1.171): HG15A2_RS00355 (WP_145056728.1, 229 aa)
- RsmE, 16S rRNA U1498 N3-methylase RsmE (COG1385; EC 2.1.1.193): HG15A2_RS02075 (WP_145057353.1, 236 aa)
- RsmG, 16S rRNA G527 N7-methylase RsmG (COG0357; EC 2.1.1.170): HG15A2_RS05180 (WP_145058498.1, 228 aa)
- RmsH, 16S rRNA C1402 N4-methylase RsmH (COG0275; EC 2.1.1.199): HG15A2_RS10830 (WP_218932492.1, 293 aa)
- RsuA, 16S rRNA U516 or 23S rRNA U2605 pseudouridylate synthase RsuA (COG1187; EC 5.4.99.19): HG15A2_RS16750 (WP_145061540.1, 347 aa)
- YbeY, 16S rRNA maturation RNase YbeY (COG0319): HG15A2_RS05345 (WP_145058559.1, 219 aa)
Not found in this genome: RsmB (COG0144), RsmC (COG2813), RsmI (COG0313), RimM (COG0806), IMP4 (COG2136), Nop10 (COG2260), Tsr3 (COG2042), GAR1 (COG3277), RlmE (COG0293)

Pathway or system: 16S rRNA modification.
